EMBL GEMs Mycoplasma primatum ATCC 25948: genome-scale metabolic model of Mycoplasma primatum ATCC 25948
Built automatically with CarveMe from the RefSeq genome (Machado et al. 2018, PMID 30192979).

The model has 546 reactions, 466 metabolites and 98 genes. Metabolites by compartment: cytosol 332, extracellular space 68, periplasm 66.
The model file names no subsystems; reactions are grouped by the subsystem or pathway that their identifiers have in BiGG, VMH, KEGG or MetaCyc, so a group may be only a fragment of its pathway.

Subsystems (reactions, genes):
- Glycerophospholipid metabolism: 84, 6
- Exchange and demand reactions: 67, 0
- Nucleotide Salvage Pathway: 59, 18
- Transport: 40, 5
- Transport, Inner Membrane: 39, 2
- Cofactor and Prosthetic Group Biosynthesis: 31, 13
- Cell Envelope Biosynthesis: 26, 1
- Alternate Carbon Metabolism: 24, 16
- Transport, extracellular: 21, 3
- Glycolysis / Gluconeogenesis: 19, 19
- Transport, Outer Membrane Porin: 16, 0
- Membrane Lipid Metabolism: 9, 0
- Folate Metabolism: 8, 2
- Pentose phosphate pathway: 8, 4
- Nucleotides and nucleic acids: 6, 2
- Inorganic Ion Transport and Metabolism: 6, 2
- Pyruvate metabolism: 5, 4
- Reactions with no subsystem: 5, 1
- Oxidative Phosphorylation: 4, 2
- Fatty acid synthesis: 4, 0
- Methionine Metabolism: 3, 1
- Cysteine Metabolism: 3, 2
- Butanoate metabolism: 3, 1
- Purine and Pyrimidine Biosynthesis: 3, 2
- Sterol Biosynthesis: 3, 0
- Arginine and proline metabolism: 3, 1
- Vitamins and Cofactor Biosynthesis: 2, 0
- Nucleotide Metabolism: 2, 2
- TCA cycle: 2, 1
- Alanine and Aspartate Metabolism: 2, 1
- Aromatic Compound degradation: 2, 0
- Glycerolipid Synthesis: 2, 1
- Glycine, serine and threonine metabolism: 2, 0
- Purine metabolism: 2, 1
- Fructose and mannose metabolism: 2, 2
- Glycine and Serine Metabolism: 2, 1
- NAD Metabolism: 2, 2
- Biomass and maintenance functions: 2, 3
- Gluconeogenesis: 2, 0
- Anaplerotic Reactions: 2, 1
- Glycine, serine, alanine, and threonine metabolism: 2, 1
- Nucleotides: 1, 0
- Citric Acid Cycle: 1, 1
- Stickland Reaction: 1, 0
- Sulfur metabolism: 1, 0
- Threonine and Lysine Metabolism: 1, 0
- Nitrogen metabolism: 1, 1
- Energy Metabolism: 1, 0
- Fatty Acid Metabolism: 1, 0
- One carbon pool by folate: 1, 0
- DGLU transport: 1, 0
- Polyprenyl Metabolism: 1, 0
- Nicotinate and nicotinamide metabolism: 1, 1
- Amino Acid Metabolism: 1, 0
- Histidine metabolism: 1, 1
- Pyrimidine metabolism: 1, 1
- Cofactor and Prosthetic Group Metabolism: 1, 0
- ATP-driven transport: 1, 0

Biomass reaction Biomass reaction: 0.000215957 10-Formyltetrahydrofolate + 0.497466 L-Alanine + 0.000215957 S-Adenosyl-L-methionine + 0.286451 L-Arginine + 0.233442 L-Asparagine + 0.233442 L-Aspartate + 52.4155 ATP + 0.00504062 Calcium + 0.00504062 Chloride + 0.000557809 Coenzyme A + 9.68419e-05 Co2+ + 0.129292 CTP + 0.000686609 Cu2+ + 0.0886878 L-Cysteine + 0.0253397 DATP + 0.0261638 DCTP + 0.0261638 DGTP + 0.0253397 DTTP + 0.000215957 Flavin adenine dinucleotide oxidized + 0.00650293 Fe2+ + 0.00756142 Fe3+ + 0.254849 L-Glutamine + 0.254849 L-Glutamate + 0.59329 Glycine + 0.208303 GTP + 47.0666 H2O + 0.0917461 L-Histidine + 0.281354 L-Isoleucine + 0.189029 Potassium + 0.436303 L-Leucine + 0.332324 L-Lysine + 0.148832 L-Methionine + 0.00840103 Magnesium + 0.000215957 5,10-Methylenetetrahydrofolate + 0.000669178 Mn2+ + 9.68419e-05 Menaquinol 8 + 0.00177318 Nicotinamide adenine dinucleotide + 0.000432883 Nicotinamide adenine dinucleotide phosphate + 0.179414 L-Phenylalanine + 0.214074 L-Proline + 0.000215957 Pyridoxal 5'-phosphate + 0.000215957 Riboflavin + 0.208977 L-Serine + 0.004201 Sulfate + 0.000215957 5,6,7,8-Tetrahydrofolate + 0.000215957 Thiamine diphosphate + 0.245675 L-Threonine + 0.0550478 L-Tryptophan + 0.133541 L-Tyrosine + 0.0968419 Undecaprenyl-diphospho-N-acetylmuramoyl-(N-acetylglucosamine)-L-ala-D-glu-meso-2,6-diaminopimeloyl-D-ala-D-ala + 0.139553 UTP + 0.409798 L-Valine + 0.000330231 Zinc => 52.2462 ADP + 52.2462 H+ + 52.242 Phosphate + 0.749462 Diphosphate